Ribosome biogenesis in eukaryotes - Asparagus officinalis (garden asparagus)
KEGG pathway aof03008
Organism: Asparagus officinalis (garden asparagus) (Eukaryotes > Plants > Monocots > Asparagus family)
Projected from a reference pathway through KEGG orthologs, so not all of it need apply to this organism.
Only part of this genome's gene assignments is listed here.
Class: Genetic Information Processing > Translation

## Genes
- 109851221: uncharacterized protein LOC109851221 isoform X1 [K01164; EC 3.1.26.5]
- 109820195: casein kinase II subunit alpha-2-like [K03097; EC 2.7.11.1]
- 109821055: casein kinase II subunit alpha-like [K03097; EC 2.7.11.1]
- 109850940: casein kinase II subunit alpha-2-like [K03097; EC 2.7.11.1]
- 109851581: casein kinase II subunit alpha-2 [K03097; EC 2.7.11.1]
- 109819507: putative casein kinase II subunit beta-4 isoform X1 [K03115]
- 109823813: putative casein kinase II subunit beta-4 isoform X1 [K03115]
- 109825119: casein kinase II subunit beta-1-like [K03115]
- 109834115: casein kinase II subunit beta-1 [K03115]
- 109834219: probable ribonuclease P\/MRP protein subunit POP5 isoform X1 [K03537; EC 3.1.26.5]
- 109820515: uncharacterized protein LOC109820515 [K03538; EC 3.1.26.5]
- 109829935: uncharacterized protein LOC109829935 [K03539; EC 3.1.26.5]
- 109836427: nucleolar GTP-binding protein 1-like [K06943]
- 109837296: serine\/threonine-protein kinase RIO1-like [K07178; EC 2.7.11.1]
- 109836185: serine\/threonine-protein kinase rio2-like [K07179; EC 2.7.11.1]
- 109839497: serine\/threonine-protein kinase rio2 [K07179; EC 2.7.11.1]
- 109841765: 60S ribosomal export protein NMD3 [K07562]
- 109841243: GTP-binding nuclear protein Ran-2 [K07936]
- 109846465: GTP-binding nuclear protein Ran-2-like [K07936]
- 109846466: GTP-binding nuclear protein Ran1B [K07936]
- 109830251: probable RNA 3'-terminal phosphate cyclase-like protein [K11108]
- 109827796: H/ACA ribonucleoprotein complex subunit 3-like protein [K11130]
- 109848411: H/ACA ribonucleoprotein complex subunit 4 [K11131; EC 5.4.99.-]
- 109832955: RNA-binding protein NOB1 [K11883]
- 109825184: 5'-3' exoribonuclease 3 isoform X1 [K12619; EC 3.1.13.-]
- 109829106: oligoribonuclease [K13288; EC 3.1.-.-]
- 109844198: protein EXPORTIN 1A [K14290]
- 109847247: N-acetyltransferase 10 [K14521; EC 2.3.1.-]
- 109825404: elongation factor-like GTPase 1 isoform X1 [K14536; EC 3.6.5.-]
- 109836378: nuclear GTP-binding protein [K14538]
- 109834331: U3 small nucleolar RNA-associated protein 22 [K14544]
- 109829096: ribosomal RNA-processing protein 7 [K14545]
- 109825413: U3 small nucleolar RNA-associated protein 15 [K14549]
- 109839338: U3 small nucleolar RNA-associated protein 10 [K14550]
- 109850084: NET1-associated nuclear protein 1 (U3 small nucleolar RNA-associated protein 17) [K14552]
- 109837569: U3 small nucleolar RNA-associated protein 18 [K14553]
- 109841172: U3 small nucleolar RNA-associated protein 21 [K14554]
- 109849166: U3 small nucleolar RNA-associated protein 13 [K14555]
- 109823716: U3 small nucleolar RNA-associated protein 12 [K14556]
- 109833489: U3 small nucleolar RNA-associated protein 6 [K14557]
- 109840901: periodic tryptophan protein 2 [K14558]
- 109842101: U3 small nucleolar RNA-associated protein MPP10 [K14559]
- 109823343: U3 small nucleolar ribonucleoprotein protein IMP3 [K14560]
- 109825383: U3 small nucleolar ribonucleoprotein protein IMP4 [K14561]
- 109823959: rRNA 2'-O-methyltransferase fibrillarin [K14563; EC 2.1.1.-]
- 109844566: uncharacterized protein LOC109844566 isoform X1 [K14566]
- 109848165: U3 small nucleolar RNA-associated protein 14 [K14567]
- 109829006: ribosomal RNA small subunit methyltransferase nep-1 [K14568; EC 2.1.1.260]
- 109826359: ribosome biogenesis protein BMS1 [K14569]
- 109849043: cell division control protein 48 homolog C-like [K14571]
- 109838135: midasin [K14572]
- 109847016: RNA-binding protein 28-like isoform X1 [K14573]
- 109838872: ribosome maturation protein SDO1 [K14574]
- 109828220: adenylate kinase isoenzyme 6 homolog [K18532; EC 2.7.4.3]
- 109837496: adenylate kinase isoenzyme 6 homolog [K18532; EC 2.7.4.3]
